MapMan bin: Lipid metabolism > lipid degradation > fatty acid degradation > glyoxylate cycle > citrate synthase
Species: Trochodendron aralioides
Database: MapMan bin assignment (PLAZA 5.0)
Identifier: 5.7.3.6.1
Parent bin: Lipid metabolism > lipid degradation > fatty acid degradation > glyoxylate cycle

Genes assigned to this bin (3):
- TAR626G0830
- TAR627G0638
- TAR629G1040
